Pseudomonas fluorescens SBW25: enzymatic reactions outside pathways, EC 3.9

Source: PFLU216595Cyc

Reactions:
- a [protein]-N-phospho-L-histidine + H2O => a [protein]-L-histidine + phosphate (EC 3.9.1.3; RXN-17133)
   enzyme: phosphohistidine phosphatase SixA, encoded by sixA (PFLU_RS09065)
   enzyme: histidine phosphatase family protein, encoded by PFLU_RS12765, PFLU_RS19555, PFLU_RS11975
- a [protein]-Nπ-phospho-L-histidine + H2O => a [protein]-L-histidine + phosphate (EC 3.9.1.3; RXN-17131)
   enzyme: phosphohistidine phosphatase SixA, encoded by sixA (PFLU_RS09065)
   enzyme: histidine phosphatase family protein, encoded by PFLU_RS12765, PFLU_RS19555, PFLU_RS11975
- a [protein]-Nτ-phospho-L-histidine + H2O => a [protein]-L-histidine + phosphate (EC 3.9.1.3; RXN-17132)
   enzyme: phosphohistidine phosphatase SixA, encoded by sixA (PFLU_RS09065)
   enzyme: histidine phosphatase family protein, encoded by PFLU_RS12765, PFLU_RS19555, PFLU_RS11975
